Organism: Falco tinnunculus. Proteins placed by automatic annotation (unreviewed entries).

Sub-pathway: L-asparagine from L-aspartate (L-Gln route)
Step 1 of 1: asparagine synthase (glutamine-hydrolyzing) (EC 6.3.5.4). Genes: ENSFTIG00000012136.1 (A0A8C4UUU8)
  L-aspartate + L-glutamine + ATP + H2O = L-asparagine + L-glutamate + AMP + diphosphate + H(+) [RHEA:12228]

Pathway: L-asparagine biosynthesis (amino-acid biosynthesis) in Falco tinnunculus.
